Citrate cycle (TCA cycle) - Mesorhizobium loti NZP2037
KEGG pathway mln00020
Organism: Mesorhizobium loti NZP2037 (Prokaryotes > Bacteria > Alphaproteobacteria > Mesorhizobium)
Genes are placed on KEGG's reference pathway by orthology. The organism may not use every step.
Class: Metabolism > Carbohydrate metabolism

The citrate cycle (TCA cycle, Krebs cycle) is an important aerobic pathway for the final steps of the oxidation of carbohydrates and fatty acids. The cycle starts with acetyl-CoA, the activated form of acetate, derived from glycolysis and pyruvate oxidation for carbohydrates and from beta oxidation of fatty acids. The two-carbon acetyl group in acetyl-CoA is transferred to the four-carbon compound of oxaloacetate to form the six-carbon compound of citrate. In a series of reactions two carbons in citrate are oxidized to CO2 and the reaction pathway supplies NADH for use in the oxidative phosphorylation and other metabolic processes. The pathway also supplies important precursor metabolites including 2-oxoglutarate. At the end of the cycle the remaining four-carbon part is transformed back to oxaloacetate. According to the genome sequence data, many organisms seem to lack genes for the full cycle, but contain genes for specific segments.

[Citrate cycle (TCA cycle, Krebs cycle) (module M00009, complete in this genome)]
(1) Acetyl-CoA + Oxaloacetate <=> Citrate. Citrate + CoA <=> Acetyl-CoA + H2O + Oxaloacetate (R00351, EC 2.3.3.1). Catalysed by citrate synthase: A9174_06620, A9174_06625, A9174_22475.
(2) Citrate <=> Isocitrate. Citrate <=> cis-Aconitate + H2O (R01325, EC 4.2.1.3). Catalysed by aconitate hydratase A / 2-methylisocitrate dehydratase: A9174_04930. Then: Isocitrate <=> cis-Aconitate + H2O (R01900, EC 4.2.1.3). Catalysed by aconitate hydratase A / 2-methylisocitrate dehydratase: A9174_04930. Alternatively: Citrate <=> Isocitrate (R01324, EC 4.2.1.3). Catalysed by aconitate hydratase A / 2-methylisocitrate dehydratase: A9174_04930.
(3) Isocitrate => 2-Oxoglutarate. Isocitrate + NADP+ <=> Oxalosuccinate + NADPH + H+ (R01899, EC 1.1.1.42). Catalysed by isocitrate dehydrogenase: A9174_24640. Then: Oxalosuccinate <=> 2-Oxoglutarate + CO2 (R00268, EC 1.1.1.42). Catalysed by isocitrate dehydrogenase: A9174_24640. Alternatively: Isocitrate + NADP+ <=> 2-Oxoglutarate + CO2 + NADPH + H+ (R00267, EC 1.1.1.42). Catalysed by isocitrate dehydrogenase: A9174_24640.
(4) 2-Oxoglutarate + Enzyme N6-(lipoyl)lysine => [Dihydrolipoyllysine-residue succinyltransferase] S-succinyldihydrolipoyllysine. 2-Oxoglutarate + Thiamin diphosphate <=> 3-Carboxy-1-hydroxypropyl-ThPP + CO2 (R00621, EC 1.2.4.2). Catalysed by 2-oxoglutarate dehydrogenase E1 component: A9174_05050. Then: 3-Carboxy-1-hydroxypropyl-ThPP + Enzyme N6-(lipoyl)lysine <=> [Dihydrolipoyllysine-residue succinyltransferase] S-succinyldihydrolipoyllysine + Thiamin diphosphate (R03316, EC 1.2.4.2). Catalysed by 2-oxoglutarate dehydrogenase E1 component: A9174_05050. Alternatively: 2-Oxoglutarate + Enzyme N6-(lipoyl)lysine <=> [Dihydrolipoyllysine-residue succinyltransferase] S-succinyldihydrolipoyllysine + CO2 (R01700, EC 1.2.4.2). Catalysed by 2-oxoglutarate dehydrogenase E1 component: A9174_05050.
(5) [Dihydrolipoyllysine-residue succinyltransferase] S-succinyldihydrolipoyllysine <=> Succinyl-CoA + Enzyme N6-(dihydrolipoyl)lysine. Succinyl-CoA + Enzyme N6-(dihydrolipoyl)lysine <=> CoA + [Dihydrolipoyllysine-residue succinyltransferase] S-succinyldihydrolipoyllysine (R02570, EC 2.3.1.61). Catalysed by 2-oxoglutarate dehydrogenase E2 component (dihydrolipoamide succinyltransferase): A9174_05055.
(6) Enzyme N6-(dihydrolipoyl)lysine <=> Enzyme N6-(lipoyl)lysine. Enzyme N6-(dihydrolipoyl)lysine + NAD+ <=> Enzyme N6-(lipoyl)lysine + NADH + H+ (R07618, EC 1.8.1.4). Catalysed by dihydrolipoyl dehydrogenase: A9174_04455, A9174_05070, A9174_23255.
(7) Succinyl-CoA <=> Succinate. ATP + Succinate + CoA <=> ADP + Orthophosphate + Succinyl-CoA (R00405, EC 6.2.1.5). Catalysed by succinyl-CoA synthetase alpha subunit: A9174_05045; succinyl-CoA synthetase beta subunit: A9174_05030.
(8) Succinate <=> Fumarate. Quinone + Succinate <=> Hydroquinone + Fumarate (R02164, EC 1.3.5.1). Catalysed by succinate dehydrogenase flavoprotein subunit: A9174_05170; succinate dehydrogenase iron-sulfur subunit: A9174_05180; succinate dehydrogenase cytochrome b subunit: A9174_05160; succinate dehydrogenase membrane anchor subunit: A9174_05165.
(9) Fumarate <=> (S)-Malate. (S)-Malate <=> Fumarate + H2O (R01082, EC 4.2.1.2). Catalysed by fumarate hydratase, class I: A9174_31735; fumarate hydratase, class II: A9174_26415.
(10) (S)-Malate <=> Oxaloacetate. (S)-Malate + NAD+ <=> Oxaloacetate + NADH + H+ (R00342, EC 1.1.1.37). Catalysed by malate dehydrogenase: A9174_05025.

[Pyruvate oxidation, pyruvate => acetyl-CoA (module M00307, complete in this genome)]
(1) Pyruvate + Thiamin diphosphate => 2-(alpha-Hydroxyethyl)thiamine diphosphate. Pyruvate + Thiamin diphosphate <=> 2-(alpha-Hydroxyethyl)thiamine diphosphate + CO2 (R00014, EC 1.2.4.1). Catalysed by pyruvate dehydrogenase E1 component subunit alpha: A9174_23280; pyruvate dehydrogenase E1 component subunit beta: A9174_23275; pyruvate dehydrogenase E1 component: A9174_34620.
(2) 2-(alpha-Hydroxyethyl)thiamine diphosphate + Enzyme N6-(lipoyl)lysine <=> [Dihydrolipoyllysine-residue acetyltransferase] S-acetyldihydrolipoyllysine + Thiamin diphosphate (R03270, EC 1.2.4.1). Catalysed by pyruvate dehydrogenase E1 component subunit alpha: A9174_23280; pyruvate dehydrogenase E1 component subunit beta: A9174_23275; pyruvate dehydrogenase E1 component: A9174_34620.
(3) [Dihydrolipoyllysine-residue acetyltransferase] S-acetyldihydrolipoyllysine <=> Acetyl-CoA + Enzyme N6-(dihydrolipoyl)lysine. Acetyl-CoA + Enzyme N6-(dihydrolipoyl)lysine <=> CoA + [Dihydrolipoyllysine-residue acetyltransferase] S-acetyldihydrolipoyllysine (R02569, EC 2.3.1.12). Catalysed by pyruvate dehydrogenase E2 component (dihydrolipoyllysine-residue acetyltransferase): A9174_07460, A9174_23270.
  Alternative to steps 1-3: Pyruvate => Acetyl-CoA. Pyruvate + CoA + NAD+ <=> Acetyl-CoA + CO2 + NADH + H+ (R00209, EC 1.2.1.104). Catalysed by pyruvate dehydrogenase E1 component subunit alpha: A9174_23280; pyruvate dehydrogenase E1 component subunit beta: A9174_23275; pyruvate dehydrogenase E1 component: A9174_34620; dihydrolipoyl dehydrogenase: A9174_04455, A9174_05070, A9174_23255; pyruvate dehydrogenase E2 component (dihydrolipoyllysine-residue acetyltransferase): A9174_07460, A9174_23270.
(4) Enzyme N6-(dihydrolipoyl)lysine <=> Enzyme N6-(lipoyl)lysine. Reaction R07618 (A9174_04455, A9174_05070, A9174_23255), as in step 6 of module M00009.

[Further reactions]
  Oxaloacetate => Phosphoenolpyruvate. ATP + Oxaloacetate <=> ADP + Phosphoenolpyruvate + CO2 (R00341, EC 4.1.1.49). Catalysed by phosphoenolpyruvate carboxykinase (ATP): A9174_01975.
  Pyruvate => Oxaloacetate. ATP + Pyruvate + HCO3- <=> ADP + Orthophosphate + Oxaloacetate (R00344, EC 6.4.1.1). Catalysed by pyruvate carboxylase: A9174_06155.

[Compounds on the reference map, across all species]
Pyruvate; Acetyl-CoA; 2-Oxoglutarate; Oxaloacetate; Succinate; Thiamin diphosphate; Phosphoenolpyruvate; Succinyl-CoA; Fumarate; (S)-Malate; Citrate; Isocitrate; cis-Aconitate; 2-(alpha-Hydroxyethyl)thiamine diphosphate; Oxalosuccinate; 3-Carboxy-1-hydroxypropyl-ThPP; Enzyme N6-(lipoyl)lysine; Enzyme N6-(dihydrolipoyl)lysine; [Dihydrolipoyllysine-residue succinyltransferase] S-succinyldihydrolipoyllysine; [Dihydrolipoyllysine-residue acetyltransferase] S-acetyldihydrolipoyllysine

[Modules complete in this genome]
  Citrate cycle, first carbon oxidation, oxaloacetate => 2-oxoglutarate (M00010)
  Citrate cycle, second carbon oxidation, 2-oxoglutarate => oxaloacetate (M00011)
  Gluconeogenesis, oxaloacetate => fructose-6P (M00003)
  Citrate cycle (TCA cycle, Krebs cycle) (M00009)
  Pyruvate oxidation, pyruvate => acetyl-CoA (M00307)

[Related pathways]
  Glycolysis / Gluconeogenesis; Ascorbate and aldarate metabolism; Fatty acid biosynthesis; Fatty acid degradation; Oxidative phosphorylation; Arginine biosynthesis; Alanine, aspartate and glutamate metabolism; Valine, leucine and isoleucine degradation; Tyrosine metabolism; D-Amino acid metabolism; Glyoxylate and dicarboxylate metabolism
